A KEGG organism pathway
Organism: Solanum verrucosum (Eukaryotes > Plants > Eudicots > Nightshade family)
Derived from the reference map by orthology, which does not show that the pathway is active here.
Only part of this genome's gene assignments is listed here.

Reactions
* L-Glutamate <=> Ammonia + 2-Oxoglutarate. L-Glutamate + NAD+ + H2O <=> 2-Oxoglutarate + Ammonia + NADH + H+ (R00243, EC 1.4.1.3). Catalysed by glutamate dehydrogenase (NAD(P)+): 125823058.
* L-Glutamine + 2-Oxoglutarate => L-Glutamate. 2 L-Glutamate + NAD+ <=> L-Glutamine + 2-Oxoglutarate + NADH + H+ (R00093, EC 1.4.1.14). Catalysed by glutamate synthase (NADH): 125833249.
* L-Glutamate <=> Ammonia + 2-Oxoglutarate. L-Glutamate + NADP+ + H2O <=> 2-Oxoglutarate + Ammonia + NADPH + H+ (R00248, EC 1.4.1.3, 1.4.1.4). Catalysed by glutamate dehydrogenase (NAD(P)+): 125823058; glutamate dehydrogenase (NADP+): 125810607.
* L-Glutamine => Ammonia + L-Glutamate. L-Glutamine + H2O <=> L-Glutamate + Ammonia (R00256, EC 6.3.5.5). Catalysed by carbamoyl-phosphate synthase large subunit: 125808040; carbamoyl-phosphate synthase small subunit: 125811640.
* L-Glutamine => Carbamoyl phosphate. 2 ATP + L-Glutamine + HCO3- + H2O <=> 2 ADP + Orthophosphate + L-Glutamate + Carbamoyl phosphate (R00575, EC 6.3.5.5). Catalysed by carbamoyl-phosphate synthase large subunit: 125808040; carbamoyl-phosphate synthase small subunit: 125811640.
* L-Glutamine => D-Glucosamine 6-phosphate. L-Glutamine + D-Fructose 6-phosphate <=> L-Glutamate + D-Glucosamine 6-phosphate (R00768, EC 2.6.1.16). Catalysed by glutamine---fructose-6-phosphate transaminase (isomerizing): 125814837.
* L-Alanine => Pyruvate. L-Alanine + Glyoxylate <=> Pyruvate + Glycine (R00369, EC 2.6.1.44). Catalysed by alanine-glyoxylate transaminase / serine-glyoxylate transaminase / serine-pyruvate transaminase: 125828679.
* L-Aspartate <=> Oxaloacetate. L-Aspartate + 2-Oxoglutarate <=> Oxaloacetate + L-Glutamate (R00355, EC 2.6.1.1). Catalysed by aspartate aminotransferase, chloroplastic: 125828031.
* N6-(1,2-Dicarboxyethyl)-AMP => Fumarate. N6-(1,2-Dicarboxyethyl)-AMP <=> Fumarate + AMP (R01083, EC 4.3.2.2). Catalysed by adenylosuccinate lyase: 125824493.
* L-Aspartate => N-Carbamoyl-L-aspartate. Carbamoyl phosphate + L-Aspartate <=> Orthophosphate + N-Carbamoyl-L-aspartate (R01397, EC 2.1.3.2). Catalysed by aspartate carbamoyltransferase catalytic subunit: 125835892.
* L-Aspartate => N-(L-Arginino)succinate. ATP + L-Citrulline + L-Aspartate <=> AMP + Diphosphate + N-(L-Arginino)succinate (R01954, EC 6.3.4.5). Catalysed by argininosuccinate synthase: 125829821.
* N-(L-Arginino)succinate => Fumarate. N-(L-Arginino)succinate <=> Fumarate + L-Arginine (R01086, EC 4.3.2.1). Catalysed by argininosuccinate lyase: 125814130.

This pathway is Alanine, aspartate and glutamate metabolism - Solanum verrucosum.
KEGG pathway sver00250
Class: Metabolism > Amino acid metabolism
